Gut microbiome atlas model msp_1613: Amino sugar and nucleotide sugar metabolism
Organism: unclassified Selenomonadaceae (metagenomic species pangenome msp_1613)
16 reactions.
The model file names no subsystems; reactions are grouped by the subsystem or pathway that their identifiers have in BiGG, VMH, KEGG or MetaCyc, so a group may be only a fragment of its pathway.

1. CTP:N-acylneuraminate cytidylyltransferase (rxn00827), EC 2.7.7.43
   CTP + Neu5Ac => PPi + CMP-N-acetylneuraminate  (cytosol)

2. N-Acetylneuraminate pyruvate-lyase (rxn01322), EC 4.1.3.3
   Neu5Ac <=> Pyruvate + N-Acetyl-D-mannosamine  (cytosol)

3. ATP:D-glucosamine phosphotransferase (rxn01439), EC 2.7.1.1, 2.7.1.8
   ATP + GLUM => ADP + D-Glucosamine phosphate  (cytosol)

4. D-Glucosamine-6-phosphate ketol-isomerase(deaminating) (rxn00552), EC 3.5.99.6
   H2O + D-Glucosamine phosphate <=> NH3 + D-fructose-6-phosphate  (cytosol)

5. D-Glucosamine 1-phosphate 1,6-phosphomutase (rxn01485), EC 5.4.2.10, 5.4.2.2
   D-Glucosamine1-phosphate <=> D-Glucosamine phosphate  (cytosol)

6. N-Acetyl-D-glucosamine-6-phosphate amidohydrolase (rxn01484), EC 3.5.1.25
   H2O + N-Acetyl-D-glucosamine 6-phosphate => Acetate + D-Glucosamine phosphate  (cytosol)

7. N-Acetyl-D-glucosamine 6-phosphate 2-epimerase (rxn01506), EC 5.1.3.9
   N-Acetyl-D-glucosamine 6-phosphate <=> N-Acetylmannosamine 6-phosphate  (cytosol)

8. CTP:N-acylneuraminate cytidylyltransferase (rxn02943), EC 2.7.7.43
   CTP + NeuNGc => PPi + CMP-NeuNGc  (cytosol)

9. Acetyl-CoA:D-glucosamine-1-phosphate N-acetyltransferase (rxn03638), EC 2.3.1.157, 2.3.1.4
   Acetyl-CoA + D-Glucosamine1-phosphate => CoA + H+ + N-Acetyl-D-glucosamine1-phosphate  (cytosol)

10. UTP:N-acetyl-alpha-D-glucosamine-1-phosphate uridylyltransferase (rxn00293), EC 2.7.7.23
   UTP + N-Acetyl-D-glucosamine1-phosphate <=> PPi + UDP-N-acetylglucosamine  (cytosol)

11. UDP-N-acetyl-D-glucosamine 2-epimerase (rxn00297), EC 5.1.3.14
   UDP-N-acetylglucosamine <=> UDP-N-acetyl-D-mannosamine  (cytosol)

12. rxn01953, EC 3.1.4.-, 5.1.3.14
   H2O + UDP-N-acetyl-D-mannosamine => UDP + N-Acetyl-D-mannosamine  (cytosol)

13. UDP-N-acetyl-D-glucosamine:NAD+ 6-oxidoreductase (rxn00298), EC 1.1.1.136
   H2O + 2 NAD + UDP-N-acetylglucosamine => 2 NADH + 3 H+ + UDP-N-acetyl-D-glucosaminouronate  (cytosol)

14. Phosphoenolpyruvate:UDP-N-acetyl-D-glucosamine (rxn00461), EC 2.5.1.7
   UDP-N-acetylglucosamine + Phosphoenolpyruvate <=> Phosphate + H+ + UDP-N-acetylglucosamine enolpyruvate  (cytosol)

15. UDP-N-acetylmuramate:NADP+ oxidoreductase (rxn02284), EC 1.1.1.158
   NADH + H+ + UDP-N-acetylglucosamine enolpyruvate => NAD + UDP-MurNAc  (cytosol)

16. UDP-N-acetylmuramate:NADP+ oxidoreductase (rxn02285), EC 1.1.1.158
   NADPH + H+ + UDP-N-acetylglucosamine enolpyruvate => NADP + UDP-MurNAc  (cytosol)